Carbohydrate-active enzymes of one genome, by CAZy family (locus or protein name [GenBank protein]).
Glycoside Hydrolases (GH) in 22 proteins; GlycosylTransferases (GT) in 39 proteins; Carbohydrate Esterases (CE) in 3 proteins; Carbohydrate-Binding Modules (CBM) in 5 proteins

GH1 (1): PQQ32_04180 [WPC38670.1]
GH2 (2): PQQ32_11080 [WPC37418.1]; PQQ32_10280 (UidA) [WPC37261.1]
GH3 (3): PQQ32_12480 [WPC37690.1]; PQQ32_12485 [WPC37691.1]; PQQ32_12730 [WPC37739.1]
GH4 (1): PQQ32_04520 [WPC38733.1]
GH13 (2): PQQ32_01245 (TreC) [WPC38111.1]; PQQ32_05170 [WPC38860.1]
GH19 (2): PQQ32_08175 [WPC36859.1]; PQQ32_08315 [WPC36886.1]
GH23 (4): PQQ32_01710 [WPC38199.1]; PQQ32_01705 [WPC38198.1]; PQQ32_02190 [WPC38292.1]; PQQ32_03430 [WPC38531.1]
GH23+CBM50+CBM50 (1): PQQ32_13050 [WPC37801.1]
GH32 (1): PQQ32_12690 [WPC37731.1]
GH57 (3): PQQ32_00105 [WPC37887.1]; PQQ32_04530 [WPC38735.1]; PQQ32_10560 [WPC37317.1]
GH170 (1): PQQ32_11580 [WPC37516.1]
GHnc (1): PQQ32_01990 [WPC38253.1]
GT2 (8): PQQ32_02780 [WPC38407.1]; PQQ32_08430 [WPC36908.1]; PQQ32_02975 [WPC38444.1]; PQQ32_07255 [WPC36684.1]; PQQ32_07270 [WPC36687.1]; PQQ32_07265 [WPC36686.1]; PQQ32_12090 [WPC37618.1]; PQQ32_12460 [WPC37687.1]
GT2+GT2 (1): PQQ32_06605 [WPC36557.1]
GT4 (1): PQQ32_01635 [WPC38185.1]
GT5 (2): PQQ32_12700 (GlgA) [WPC37733.1]; PQQ32_02020 [WPC38259.1]
GT8 (3): PQQ32_10065 (fragment) [WPC37220.1]; PQQ32_01055 [WPC38073.1]; PQQ32_02995 [WPC38447.1]
GT9 (4): PQQ32_07225 [WPC36678.1]; PQQ32_00410 [WPC37947.1]; PQQ32_05050 [WPC38837.1]; PQQ32_11990 [WPC37598.1]
GT10 (1): PQQ32_13045 (fragment) [WPC37800.1]
GT11 (1): PQQ32_13455 [WPC39167.1]
GT19 (1): PQQ32_09835 (LpxB) [WPC37175.1]
GT28 (2): PQQ32_00460 [WPC37957.1]; PQQ32_02935 [WPC38436.1]
GT30 (1): PQQ32_13100 [WPC37811.1]
GT35 (1): PQQ32_11040 (GlgP) [WPC37410.1]
GT51 (3): PQQ32_12555 (PbpC) [WPC37705.1]; PQQ32_00610 [WPC37986.1]; PQQ32_06710 [WPC36578.1]
GT117 (1): PQQ32_06350 (fragment) [WPC39083.1]
GT119 (2): PQQ32_02735 [WPC38398.1]; PQQ32_00455 [WPC37956.1]
GTnc (7): PQQ32_02955 [WPC38440.1]; PQQ32_13505 [WPC39146.1]; PQQ32_03000 [WPC38448.1]; PQQ32_00050 [WPC37876.1]; PQQ32_04595 [WPC38748.1]; PQQ32_13485 [WPC39173.1]; PQQ32_11305 [WPC37462.1]
CE7 (1): PQQ32_09495 [WPC37111.1]
CE9 (1): PQQ32_12160 (NagA) [WPC37630.1]
CE11 (1): PQQ32_05140 (LpxC) [WPC38854.1]
CBM48 (1): PQQ32_12145 [WPC37628.1]
CBM50 (1): PQQ32_04090 [WPC38653.1]
CBM50+CBM50 (1): PQQ32_03085 [WPC38465.1]
CBM50+CBM50+CBM50+CBM50+CBM50+CBM50+CBM50 (1): PQQ32_10580 [WPC37320.1]

Together, these records describe Brachyspira hyodysenteriae ZH1179.